One subsystem of EMBL GEMs Aeribacillus pallidus 8m3, a genome-scale metabolic model of Aeribacillus pallidus 8m3: 3 reactions and 7 genes.
The model file names no subsystems; reactions are grouped by the subsystem or pathway that their identifiers have in BiGG, VMH, KEGG or MetaCyc, so a group may be only a fragment of its pathway.

1. FMN reductase  NADPH dependent
   FMN + H+ + Nicotinamide adenine dinucleotide phosphate - reduced → Nicotinamide adenine dinucleotide phosphate + Flavin mononucleotide reduced  (cytosol)
   Genes: WP_063389132.1

2. Menauinol oxidase  72 protons
   4 H+ [cytosol] + 0.5 O2 [cytosol] + Menaquinol 7 [cytosol] → H2O [cytosol] + 4 H+ [extracellular space] + Menaquinone 7 [cytosol]
   Genes: WP_063389077.1 and WP_063389078.1 and WP_063389079.1 and WP_063389080.1

3. NADH dehydrogenase  Menaquinone 7  no proton
   H+ + Nicotinamide adenine dinucleotide - reduced + Menaquinone 7 → Nicotinamide adenine dinucleotide + Menaquinol 7  (cytosol)
   Genes: WP_063387073.1 or WP_063387078.1

Genes: WP_063389077.1, WP_063389078.1, WP_063389079.1, WP_063389080.1, WP_063389132.1, WP_063387073.1, WP_063387078.1

Subsystem: Membrane bioenergetics